A KEGG organism pathway
Organism: Boudabousia tangfeifanii (Prokaryotes > Bacteria > Actinomycetota > Boudabousia)
Projected from a reference pathway through KEGG orthologs, so not all of it need apply to this organism.

## Reaction sequence 1 (genes listed for only part of it)
1) GTP => Formamidopyrimidine nucleoside triphosphate. GTP + H2O <=> Formamidopyrimidine nucleoside triphosphate (R00428, EC 3.5.4.16). Catalysed by GTP cyclohydrolase IA: BK816_07645.
2) Formamidopyrimidine nucleoside triphosphate => 2,5-Diaminopyrimidine nucleoside triphosphate. Formamidopyrimidine nucleoside triphosphate + H2O <=> 2,5-Diaminopyrimidine nucleoside triphosphate + Formate (R05046, EC 3.5.4.16). Catalysed by GTP cyclohydrolase IA: BK816_07645.
3) 2,5-Diaminopyrimidine nucleoside triphosphate <=> 2,5-Diamino-6-(5'-triphosphoryl-3',4'-trihydroxy-2'-oxopentyl)-amino-4-oxopyrimidine (R05048, EC 3.5.4.16). Catalysed by GTP cyclohydrolase IA: BK816_07645.
4) 2,5-Diamino-6-(5'-triphosphoryl-3',4'-trihydroxy-2'-oxopentyl)-amino-4-oxopyrimidine => 7,8-Dihydroneopterin 3'-triphosphate. 7,8-Dihydroneopterin 3'-triphosphate + H2O <=> 2,5-Diamino-6-(5'-triphosphoryl-3',4'-trihydroxy-2'-oxopentyl)-amino-4-oxopyrimidine (R04639, EC 3.5.4.16). Catalysed by GTP cyclohydrolase IA: BK816_07645.
5) 7,8-Dihydroneopterin 3'-triphosphate => Dihydroneopterin phosphate. Reaction R04638. No gene is listed for this step.
6) Dihydroneopterin phosphate => 7,8-Dihydroneopterin. Reaction R04621. No gene is listed for this step.
7) 7,8-Dihydroneopterin => 6-(Hydroxymethyl)-7,8-dihydropterin. 7,8-Dihydroneopterin <=> Glycolaldehyde + 6-(Hydroxymethyl)-7,8-dihydropterin (R03504, EC 4.1.2.25). Catalysed by dihydroneopterin aldolase / 2-amino-4-hydroxy-6-hydroxymethyldihydropteridine diphosphokinase: BK816_07635.
8) 6-(Hydroxymethyl)-7,8-dihydropterin => 6-Hydroxymethyl-7,8-dihydropterin diphosphate. ATP + 6-(Hydroxymethyl)-7,8-dihydropterin <=> AMP + 6-Hydroxymethyl-7,8-dihydropterin diphosphate (R03503, EC 2.7.6.3). Catalysed by dihydroneopterin aldolase / 2-amino-4-hydroxy-6-hydroxymethyldihydropteridine diphosphokinase: BK816_07635.
9) From the product of step 7: 6-(Hydroxymethyl)-7,8-dihydropterin => Dihydropteroate. 6-(Hydroxymethyl)-7,8-dihydropterin + 4-Aminobenzoate <=> Dihydropteroate + H2O (R03066, EC 2.5.1.15). Catalysed by dihydropteroate synthase: BK816_07640.
10) From the product of step 8: 6-Hydroxymethyl-7,8-dihydropterin diphosphate => Dihydropteroate. 6-Hydroxymethyl-7,8-dihydropterin diphosphate + 4-Aminobenzoate <=> Diphosphate + Dihydropteroate (R03067, EC 2.5.1.15). Catalysed by dihydropteroate synthase: BK816_07640.
11) Dihydropteroate => Dihydrofolate. ATP + Dihydropteroate + L-Glutamate <=> ADP + Orthophosphate + Dihydrofolate (R02237, EC 6.3.2.12, 6.3.2.17). Catalysed by dihydrofolate synthase / folylpolyglutamate synthase: BK816_03830.
12) Dihydrofolate <=> Tetrahydrofolate. Tetrahydrofolate + NAD+ <=> Dihydrofolate + NADH + H+ (R00936, EC 1.5.1.3). Catalysed by dihydrofolate reductase: BK816_02845. Alternatively: Tetrahydrofolate + NADP+ <=> Dihydrofolate + NADPH + H+ (R00939, EC 1.5.1.3). Catalysed by dihydrofolate reductase: BK816_02845.

## Further reactions
  GTP => (8S)-3',8-Cyclo-7,8-dihydroguanosine 5'-triphosphate. GTP + S-Adenosyl-L-methionine + Reduced acceptor <=> (8S)-3',8-Cyclo-7,8-dihydroguanosine 5'-triphosphate + 5'-Deoxyadenosine + L-Methionine + Acceptor (R09394, EC 4.1.99.22). Catalysed by GTP 3',8-cyclase: BK816_06915.
  Dihydrofolate <=> Folate. Dihydrofolate + NAD+ <=> Folate + NADH + H+ (R02235, EC 1.5.1.3). Catalysed by dihydrofolate reductase: BK816_02845.
  Folate => Tetrahydrofolate. Tetrahydrofolate + 2 NAD+ <=> Folate + 2 NADH + 2 H+ (R00937, EC 1.5.1.3). Catalysed by dihydrofolate reductase: BK816_02845.
  Tetrahydrofolate <=> THF-L-glutamate. ATP + Tetrahydrofolate + L-Glutamate <=> ADP + Orthophosphate + THF-L-glutamate (R00942, EC 6.3.2.17). Catalysed by dihydrofolate synthase / folylpolyglutamate synthase: BK816_03830.
  Folate => Tetrahydrofolate. Tetrahydrofolate + 2 NADP+ <=> Folate + 2 NADPH + 2 H+ (R00940, EC 1.5.1.3). Catalysed by dihydrofolate reductase: BK816_02845.
  Dihydrofolate <=> Folate. Dihydrofolate + NADP+ <=> Folate + NADPH + H+ (R02236, EC 1.5.1.3). Catalysed by dihydrofolate reductase: BK816_02845.
  7,8-Dihydrobiopterin => Tetrahydrobiopterin. Tetrahydrobiopterin + NADP+ <=> 7,8-Dihydrobiopterin + NADPH + H+ (R11765, EC 1.5.1.3). Catalysed by dihydrofolate reductase: BK816_02845.
  THF-polyglutamate <=> THF-polyglutamate. ATP + THF-polyglutamate(n) + L-Glutamate <=> ADP + Orthophosphate + THF-polyglutamate(n+1) (R04241, EC 6.3.2.17). Catalysed by dihydrofolate synthase / folylpolyglutamate synthase: BK816_03830.

## Other genes on the map
  BK816_06940: molybdenum cofactor biosynthesis protein

Name of this pathway: Folate biosynthesis - Boudabousia tangfeifanii
KEGG pathway avu00790
Class: Metabolism > Metabolism of cofactors and vitamins
